# Wnt signaling pathway - Schistocerca gregaria (desert locust)
KEGG pathway sgre04310
Organism: Schistocerca gregaria (desert locust) (Eukaryotes > Animals > Insects > other Insecta)
Projected from a reference pathway through KEGG orthologs, so not all of it need apply to this organism.
Class: Environmental Information Processing > Signal transduction

## Interactions and regulation (reference wiring, genes placed by orthology)
- Key: -> activation, -| inhibition, => induced expression, =| repressed expression, --- binding, -+- dissociation, ..> indirect effect, -/- lost interaction, ... state change.
- por -> Wnt6 group (Wnt6, Wnt2, 126273248 [WNT4], 126336842 [WNT4], 126272703 [WNT5], 126335695 [WNT10], 126299030 [WNT16], 126336661 [WNT1])
- Wnt6 group -> fz/126355669 [FZD5_8]; arr
- arr --- fz/126355669 [FZD5_8]
- fz/126355669 [FZD5_8] ..> dsh
- dsh -| sgg
- dsh --- CkIIalpha group (CkIIalpha, 126316714 [CSNK2A], 126292105 [CSNK2B], 126292107 [CSNK2B], 126292298 [CSNK2B], 126299525 [CSNK2B])
- sgg -| arm (phosphorylation)
- Notum -| Wnt6 group
- Pka-C1/126335729 [PKA] --- Psn
- Pka-C1/126335729 [PKA] -| sgg
- Pka-C1/126335729 [PKA] phosphorylates arm
- Psn -> arm
- 126355983 [CSNK1A] --- arm
- 126342775 [LZTS2] -| arm
- 126336396 [MAP3K7] phosphorylates nmo
- pont/126323933 [RUVBL1] --- arm
- 126271928 [WIF1] -| Wnt6 group
- 126295472 [SIAH1] --- 126298622 [CACYBP]; arm
- 126298622 [CACYBP] --- 126304673 [SKP1]/126354105 [SKP1]
- 126304673 [SKP1]/126354105 [SKP1] --- 126336295 [TBL1]
- 126336295 [TBL1] ubiquitinates arm
- slmb ubiquitinates arm
- slmb --- 126304673 [SKP1]/126354105 [SKP1]
- 126304673 [SKP1]/126354105 [SKP1] --- Cul1/126297745 [CUL1]/126333107 [CUL1]
- Cul1/126297745 [CUL1]/126333107 [CUL1] --- Roc1a/126315376 [RBX1]
- DAAM --- dsh
- dsh ..> Mtl group (Mtl, Rac1, RhoL, 126304652 [RAC1], 126315223 [RAC1], 126326530 [RAC1])
- dsh --- Vang; 126273435 [PRICKLE]
- 126273435 [PRICKLE] --- Vang
- Mtl group -> bsk
- fz/126355669 [FZD5_8] --- 126344332 [RYK]/126344554 [RYK]
- 126272703 [WNT5] -> fz/126355669 [FZD5_8]
- fz/126355669 [FZD5_8] ..> Plc21C/norpA/126281662 [PLCB]
- Plc21C/norpA/126281662 [PLCB] is linked to CaMKII, 126336689 [PPP3C]/126320596 [PPP3R] and Pkc53E via Calcium cation

## Genes
- por (126298607): protein-serine O-palmitoleoyltransferase porcupine isoform X1 [K00181; EC 2.3.1.250]
- 126273248: protein Wnt-1-like [K00408]
- 126336842: protein Wnt-4-like isoform X1 [K00408]
- 126272703: wingless-type MMTV integration site family, member 5 [K00444]
- Wnt6 (126336660): wingless-type MMTV integration site family, member 6 [K00445]
- Wnt2 (126272956): wingless-type MMTV integration site family, member 7 [K00572]
- 126335695: wingless-type MMTV integration site family, member 10 [K01357]
- 126299030: wingless-type MMTV integration site family, member 16 [K01558]
- 126271928: WNT inhibitory factor 1 [K01691]
- arm (126339094): catenin beta 1 [K02105]
- dsh (126297704): LOW QUALITY PROTEIN: segment polarity protein dishevelled homolog DVL-3 [K02353]
- 126355669: frizzled 5/8 [K02375]
- fz (126272440): frizzled 1/7 [K02432]
- Pkc53E (126281608): protein kinase C, brain isozyme isoform X1 [K02677; EC 2.7.11.13]
- arr (126355002): low density lipoprotein receptor-related protein 5/6 [K03068]
- sgg (126292194): glycogen synthase kinase-3 beta isoform X1 [K03083; EC 2.7.11.26]
- 126304673: SCF ubiquitin ligase complex protein SKP1b-like [K03094]
- 126354105: S-phase kinase-associated protein 1 [K03094]
- CkIIalpha (126273109): casein kinase II subunit alpha [K03097; EC 2.7.11.1]
- 126316714: uncharacterized protein LOC126316714 [K03097; EC 2.7.11.1]
- 126292105: casein kinase II subunit beta [K03115]
- 126292107: casein kinase II subunit beta-like [K03115]
- 126292298: casein kinase II subunit beta-like isoform X1 [K03115]
- 126299525: casein kinase II subunit beta-like isoform X1 [K03115]
- 126336661: wingless-type MMTV integration site family, member 1 [K03209]
- Cul1 (126271978): cullin-1 [K03347]
- 126297745: cullin-1-like isoform X1 [K03347]
- 126333107: cullin-1-like [K03347]
- slmb (126277300): F-box/WD repeat-containing protein 1A isoform X1 [K03362]
- 126315376: RING-box protein 1-like [K03868; EC 2.3.2.32]
- Roc1a (126354682): RING-box protein 1A [K03868; EC 2.3.2.32]
- Pka-C1 (126297585): cAMP-dependent protein kinase catalytic subunit 1 [K04345; EC 2.7.11.11]
- 126335729: cAMP-dependent protein kinase catalytic subunit 1-like [K04345; EC 2.7.11.11]
- 126336689: serine\/threonine-protein phosphatase 2B catalytic subunit 2-like isoform X1 [K04348; EC 3.1.3.16]
- Mtl (126276397): ras-related C3 botulinum toxin substrate 1 [K04392]
- 126304652: rho-related protein racB-like [K04392]
- 126315223: ras-related C3 botulinum toxin substrate 1-like [K04392]
- 126326530: ras-related C3 botulinum toxin substrate 1-like [K04392]
- Rac1 (126334743): ras-related protein Rac1 [K04392]
- RhoL (126337029): ras-like GTP-binding protein RhoL isoform X1 [K04392]
- 126336396: mitogen-activated protein kinase kinase kinase 7-like [K04427; EC 2.7.11.25]
- bsk (126336637): stress-activated protein kinase JNK isoform X1 [K04440; EC 2.7.11.24]
- nmo (126326117): serine\/threonine-protein kinase NLK [K04468; EC 2.7.11.24]
- CtBP (126354917): C-terminal-binding protein isoform X1 [K04496; EC 1.1.1.428]
- 126281226: transducin-like enhancer protein 4 isoform X1 [K04497]
- gro (126281352): protein groucho [K04497]
- nej (126356233): CREB-binding protein isoform X1 [K04498; EC 2.3.1.48]
- 126323933: ruvB-like 1 [K04499; EC 5.6.2.4]
- pont (126328615): ruvB-like helicase 1 [K04499; EC 5.6.2.4]
- Med (126268083): mothers against decapentaplegic homolog 4 [K04501]
- Psn (126359950): presenilin-1 isoform X1 [K04505; EC 3.4.23.-]
- 126295472: E3 ubiquitin-protein ligase SIAH1-like [K04506; EC 2.3.2.27]
- 126298622: calcyclin binding protein [K04507]
- 126336295: F-box-like/WD repeat-containing protein TBL1XR1 isoform X1 [K04508]
- Vang (126298449): vang-like [K04510]
- 126273435: prickle [K04511]
- DAAM (126291933): dishevelled associated activator of morphogenesis [K04512]
- CaMKII (126354726): calcium\/calmodulin-dependent protein kinase type II delta chain isoform X1 [K04515; EC 2.7.11.17]
- stan (126274083): cadherin EGF LAG seven-pass G-type receptor 1 [K04600]
- 126344332: tyrosine-protein kinase Dnt-like isoform X1 [K05128; EC 2.7.10.1]
- 126344554: tyrosine-protein kinase Dnt-like [K05128; EC 2.7.10.1]
- Plc21C (126278954): 1-phosphatidylinositol 4,5-bisphosphate phosphodiesterase classes I and II [K05858; EC 3.1.4.11]
- 126281662: 1-phosphatidylinositol 4,5-bisphosphate phosphodiesterase-like [K05858; EC 3.1.4.11]
- norpA (126291772): 1-phosphatidylinositol 4,5-bisphosphate phosphodiesterase isoform X1 [K05858; EC 3.1.4.11]
- 126320596: serine/threonine-protein phosphatase 2B regulatory subunit [K06268]
- 126355983: casein kinase I isoform X1 [K08957; EC 2.7.11.1]
- dco (126335525): casein kinase I [K08960; EC 2.7.11.1]
- 126354850: G1/S-specific cyclin-D2 [K10151]
- Notum (126299088): palmitoleoyl-protein carboxylesterase notum1 isoform X1 [K19882; EC 3.1.1.98]
- Cby (126334535): protein chibby 1 [K23402]
- p120ctn (126299340): catenin delta-2 [K23491]
- 126336477: mothers against decapentaplegic homolog 3 [K23605]
- 126342775: leucine zipper putative tumor suppressor 2 [K26471]
- 126268025: colorectal mutant cancer protein [K26734]
